# Proteasome - Battus philenor (pipe-vine swallowtail)
KEGG pathway bphi03050
Organism: Battus philenor (pipe-vine swallowtail) (Eukaryotes > Animals > Insects > Lepidoptera)
The steps and any description are KEGG's general ones. This genome's genes are matched to them by orthology.
Class: Genetic Information Processing > Folding, sorting and degradation

Genes
- Rpn3 (137921963): (RefSeq) probable 26S proteasome non-ATPase regulatory subunit 3 [K03033]
- 137925536: 26S proteasome non-ATPase regulatory subunit 9 [K06693]
- Rpn5 (137932485): (RefSeq) 26S proteasome non-ATPase regulatory subunit 12 [K03035]
- Rpn6 (137933201): (RefSeq) 26S proteasome non-ATPase regulatory subunit 11 [K03036]
- Rpn7 (137922169): (RefSeq) 26S proteasome non-ATPase regulatory subunit 6 [K03037]
- Rpn8 (137922248): (RefSeq) 26S proteasome non-ATPase regulatory subunit 7 [K03038]
- Rpn9 (137922761): (RefSeq) 26S proteasome non-ATPase regulatory subunit 13 [K03039]
- Rpn11 (137918661): (RefSeq) 26S proteasome non-ATPase regulatory subunit 14 [K03030]
- Rpn12 (137931522): 26S proteasome non-ATPase regulatory subunit 8-like [K03031]
- Rpn10 (137932133): (RefSeq) 26S proteasome non-ATPase regulatory subunit 4 [K03029]
- Rpn1 (137933124): (RefSeq) 26S proteasome non-ATPase regulatory subunit 2 [K03028]
- Rpn2 (137931609): (RefSeq) 26S proteasome non-ATPase regulatory subunit 1 [K03032]
- Rpn13 (137926577): (RefSeq) proteasomal ubiquitin receptor ADRM1 isoform X1 [K06691]
- Rpt1 (137918953): (RefSeq) 26S proteasome regulatory subunit 7 [K03061]
- Rpt2 (137920103): (RefSeq) 26S proteasome regulatory subunit 4 [K03062]
- Rpt6 (137925635): (RefSeq) 26S proteasome regulatory subunit 8 [K03066]
- Rpt4 (137925901): (RefSeq) 26S proteasome regulatory subunit 10B [K03064]
- Rpt5 (137920089): (RefSeq) 26S proteasome regulatory subunit 6A-B [K03065]
- Rpt3 (137928402): (RefSeq) 26S proteasome regulatory subunit 6B [K03063]
- REG (137933332): (RefSeq) proteasome activator complex subunit 3 isoform X1 [K06698]
- 137919710: proteasome activator complex subunit 4-like isoform X1 [K06699]
- 137919303: proteasome subunit alpha type-6-like [K02730; EC 3.4.25.1]
- Prosalpha2 (137926141): (RefSeq) proteasome subunit alpha type-2 [K02726; EC 3.4.25.1]
- Prosalpha3 (137921454): (RefSeq) proteasome subunit alpha type-4 [K02728; EC 3.4.25.1]
- Prosalpha4 (137922168): (RefSeq) proteasome subunit alpha type-7-1 [K02731; EC 3.4.25.1]
- 137925754: proteasome subunit alpha type-7-like [K02731; EC 3.4.25.1]
- Prosalpha5 (137924607): (RefSeq) proteasome subunit alpha type-5 [K02729; EC 3.4.25.1]
- Prosalpha6 (137923665): (RefSeq) proteasome subunit alpha type-1 [K02725; EC 3.4.25.1]
- Prosalpha7 (137929775): (RefSeq) proteasome subunit alpha type-3 [K02727; EC 3.4.25.1]
- Prosbeta1 (137929639): (RefSeq) proteasome subunit beta type-6 [K02738; EC 3.4.25.1]
- Prosbeta2 (137922231): (RefSeq) proteasome subunit beta type-7 [K02739; EC 3.4.25.1]
- Prosbeta3 (137923329): (RefSeq) proteasome subunit beta type-3 [K02735; EC 3.4.25.1]
- 137926630: proteasome subunit beta type-2-like [K02734; EC 3.4.25.1]
- Prosbeta4 (137930190): (RefSeq) proteasome subunit beta type-2 [K02734; EC 3.4.25.1]
- Prosbeta5 (137925432): (RefSeq) proteasome subunit beta type-5 [K02737; EC 3.4.25.1]
- Prosbeta6 (137921460): (RefSeq) proteasome subunit beta type-1 [K02732; EC 3.4.25.1]
- Prosbeta7 (137922820): (RefSeq) proteasome subunit beta type-4 [K02736; EC 3.4.25.1]
- PI31 (137926926): proteasome inhibitor PI31 subunit-like [K06700]
- Pomp (137928855): (RefSeq) proteasome maturation protein [K11599]
